Organism: Castellaniella defragrans 65Phen. Proteins placed by automatic annotation (unreviewed entries).

Sub-pathway: dimethylallyl diphosphate from (2E)-4-hydroxy-3-methylbutenyl diphosphate
Step 1 of 1: 4-hydroxy-3-methylbut-2-enyl diphosphate reductase (EC 1.17.7.4). Genes: ispH (BN940_05831, W8X8T5)
  dimethylallyl diphosphate + 2 oxidized [2Fe-2S]-[ferredoxin] + H2O = (2E)-4-hydroxy-3-methylbut-2-enyl diphosphate + 2 reduced [2Fe-2S]-[ferredoxin] + 2 H(+) [RHEA:24825]
  isopentenyl diphosphate + 2 oxidized [2Fe-2S]-[ferredoxin] + H2O = (2E)-4-hydroxy-3-methylbut-2-enyl diphosphate + 2 reduced [2Fe-2S]-[ferredoxin] + 2 H(+) [RHEA:24488]

Pathway: dimethylallyl diphosphate biosynthesis (isoprenoid biosynthesis) in Castellaniella defragrans 65Phen.
